Organism: Neodiprion lecontei. Proteins placed by automatic annotation (unreviewed entries).

Member: heparosan-N-sulfate-glucuronate 5-epimerase (EC 5.1.3.17). Genes: LOC107221644 (A0A6J0BNJ8)
  [heparosan-N-sulfate](n) = [heparan-N-sulfate](n) [RHEA:20197]

Pathway: heparin biosynthesis (glycan metabolism) in Neodiprion lecontei.
